Rbm11
Organism: Mus musculus (translated from human by orthology)
Identifier: Q80YT9
Protein name: Splicing regulator RBM11

Regulation collected from pathway and interaction resources:
Binding partners, no direction known: Pcbp1 [HPRD, SPIKE; PMID 16713569]; Rhox6 [HPRD, SPIKE; PMID 16189514]; Rhox9 [HPRD, SPIKE; PMID 16189514]; Zcchc8 [HINT, IntAct; PMID 33961781, 35914814]